A KEGG organism pathway
Organism: Xanthomonas citri subsp. citri 306 (Prokaryotes > Bacteria > other Gammaproteobacteria > Xanthomonas)
Genes are placed on KEGG's reference pathway by orthology. The organism may not use every step.

[Reactions]
Trinitrotoluene => 4-Hydroxylamino-2,6-dinitrotoluene. Trinitrotoluene + 2 NADPH + 2 H+ <=> 4-Hydroxylamino-2,6-dinitrotoluene + 2 NADP+ + H2O (R08014, EC 1.-.-.-). Catalysed by N-ethylmaleimide reductase: nerA (XAC1362).
Trinitrotoluene => 4-Hydroxylamino-2,6-dinitrotoluene. Trinitrotoluene + 2 NADH + 2 H+ <=> 4-Hydroxylamino-2,6-dinitrotoluene + 2 NAD+ + H2O (R08017, EC 1.-.-.-). Catalysed by N-ethylmaleimide reductase: nerA.
Trinitrotoluene => 2-Hydroxylamino-4,6-dinitrotoluene. Trinitrotoluene + 2 NADH + 2 H+ <=> 2-Hydroxylamino-4,6-dinitrotoluene + 2 NAD+ + H2O (R08042, EC 1.-.-.-). Catalysed by N-ethylmaleimide reductase: nerA.

Name of this pathway: Nitrotoluene degradation - Xanthomonas citri subsp. citri 306
KEGG pathway xac00633
Class: Metabolism > Xenobiotics biodegradation and metabolism
